EMBL GEMs Rickettsia akari str Hartford: genome-scale metabolic model of Rickettsia akari str Hartford
Built automatically with CarveMe from the RefSeq genome (Machado et al. 2018, PMID 30192979).

The model has 919 reactions, 768 metabolites and 200 genes. Metabolites by compartment: cytosol 523, periplasm 138, extracellular space 107.
The model file names no subsystems; reactions are grouped by the subsystem or pathway that their identifiers have in BiGG, VMH, KEGG or MetaCyc, so a group may be only a fragment of its pathway.

Subsystems (reactions, genes):
- Exchange and demand reactions: 109, 0
- Cell Envelope Biosynthesis: 101, 21
- Glycerophospholipid metabolism: 91, 7
- Transport, Inner Membrane: 82, 10
- Cofactor and Prosthetic Group Biosynthesis: 70, 40
- Transport, Outer Membrane Porin: 48, 1
- Transport: 38, 6
- Membrane Lipid Metabolism: 37, 9
- Nucleotide Salvage Pathway: 35, 15
- Transport, extracellular: 25, 8
- Inorganic Ion Transport and Metabolism: 25, 7
- Murein Recycling: 23, 9
- Alternate Carbon Metabolism: 21, 9
- PHAs Metabolism: 18, 2
- Lipopolysaccharide Biosynthesis / Recycling: 17, 11
- Transport, Outer Membrane: 13, 1
- Murein Biosynthesis: 11, 6
- Threonine and Lysine Metabolism: 10, 7
- Oxidative Phosphorylation: 10, 12
- Citric Acid Cycle: 9, 7
- Reactions with no subsystem: 9, 5
- Folate Metabolism: 8, 2
- Cysteine Metabolism: 6, 7
- Lysine metabolism: 6, 3
- Methionine Metabolism: 5, 1
- Aromatic Compound degradation: 5, 0
- Fatty Acid Metabolism: 5, 1
- Valine, leucine, and isoleucine metabolism: 5, 2
- Purine and Pyrimidine Biosynthesis: 4, 1
- ATP-driven transport: 3, 3
- Pyrimidine metabolism: 3, 2
- Folate biosynthesis: 3, 0
- Valine, leucine and isoleucine degradation: 3, 2
- Glycolysis / Gluconeogenesis: 3, 2
- Glycine and Serine Metabolism: 3, 2
- Tyrosine, Tryptophan, and Phenylalanine Metabolism: 3, 2
- NAD Metabolism: 3, 1
- Pyruvate metabolism: 2, 2
- TCA cycle: 2, 1
- Alanine and Aspartate Metabolism: 2, 2
- Vitamins and Cofactor Biosynthesis: 2, 1
- Galactose metabolism: 2, 0
- Glutamate metabolism: 2, 2
- Anaplerotic Reactions: 2, 2
- Energy Metabolism: 2, 1
- Biomass and maintenance functions: 2, 2
- Arginine and proline metabolism: 2, 1
- Glycine, serine, alanine, and threonine metabolism: 2, 1
- Aromatic Compounds Degradation, B Ketoadipate pathway: 1, 0
- Benzoate degradation: 1, 1
- Aminosugars metabolism: 1, 0
- Lipids: 1, 0
- Vitamins & Cofactor Biosynthesis: 1, 0
- Nucleotide Metabolism: 1, 1
- Nucleotides: 1, 1
- Secondary transporters: 1, 0
- Purine metabolism: 1, 0
- Fatty acid activation: 1, 0
- Glyoxylate and dicarboxylate metabolism: 1, 1
- Butanoate metabolism: 1, 0
- Citrate cycle (TCA cycle): 1, 1
- Channel-type facilitator: 1, 1
- Other: 1, 0
- Nitrite metabolism: 1, 1
- Amino Acid Metabolism: 1, 0
- Propanoate metabolism: 1, 1
- Central Metabolism: 1, 1
- Histidine metabolism: 1, 2
- Pentose and glucuronate interconversions: 1, 0
- Pentose phosphate pathway: 1, 1
- Oxidoreduction of electron transfer metabolites: 1, 1
- Lipopolysaccharide biosynthesis: 1, 0
- Cofactor and Prosthetic Group Metabolism: 1, 2
- Aminosugar metabolism: 1, 1
- Aromatic Compounds Degradation, Toluene Pathway: 1, 0

Biomass reaction Biomass reaction: 0.000215957 10-Formyltetrahydrofolate + 0.497466 L-Alanine + 0.000215957 S-Adenosyl-L-methionine + 0.286451 L-Arginine + 0.233442 L-Asparagine + 0.233442 L-Aspartate + 52.4155 ATP + 0.00504062 Calcium + 0.00504062 Chloride + 0.000557809 Coenzyme A + 9.68419e-05 Co2+ + 0.129292 CTP + 0.000686609 Cu2+ + 0.0886878 L-Cysteine + 0.0253397 DATP + 0.0261638 DCTP + 0.0261638 DGTP + 0.0253397 DTTP + 0.000215957 Flavin adenine dinucleotide oxidized + 0.00650293 Fe2+ + 0.00756142 Fe3+ + 0.254849 L-Glutamine + 0.254849 L-Glutamate + 0.59329 Glycine + 0.208303 GTP + 47.0666 H2O + 0.0917461 L-Histidine + 0.281354 L-Isoleucine + 0.189029 Potassium + 0.436303 L-Leucine + 0.332324 L-Lysine + 0.148832 L-Methionine + 0.00840103 Magnesium + 0.000215957 5,10-Methylenetetrahydrofolate + 0.000669178 Mn2+ + 9.68419e-05 Menaquinol 8 + 0.00177318 Nicotinamide adenine dinucleotide + 0.000432883 Nicotinamide adenine dinucleotide phosphate + 0.179414 L-Phenylalanine + 0.214074 L-Proline + 0.000215957 Pyridoxal 5'-phosphate + 0.000215957 Riboflavin + 0.208977 L-Serine + 0.004201 Sulfate + 0.000215957 5,6,7,8-Tetrahydrofolate + 0.000215957 Thiamine diphosphate + 0.245675 L-Threonine + 0.0550478 L-Tryptophan + 0.133541 L-Tyrosine + 0.0968419 Undecaprenyl-diphospho-N-acetylmuramoyl-(N-acetylglucosamine)-L-ala-D-glu-meso-2,6-diaminopimeloyl-D-ala-D-ala + 0.139553 UTP + 0.409798 L-Valine + 0.000330231 Zinc => 52.2462 ADP + 52.2462 H+ + 52.242 Phosphate + 0.749462 Diphosphate